Exopolysaccharide biosynthesis - Streptomyces vinaceus
KEGG pathway svn00543
Organism: Streptomyces vinaceus (Prokaryotes > Bacteria > Actinomycetota > Streptomyces)
The steps and any description are KEGG's general ones. This genome's genes are matched to them by orthology.
Class: Metabolism > Glycan biosynthesis and metabolism

Genes:
  CP980_10235: glycosyltransferase WbuB [K03208]
  wcaF (CP980_10255): colanic acid biosynthesis acetyltransferase WcaF [K03818; EC 2.3.1.-]
  CP980_10680: undecaprenyl/decaprenyl-phosphate alpha-N-acetylglucosaminyl 1-phosphate transferase [K02851; EC 2.7.8.33, 2.7.8.35]
  CP980_14965: serine acetyltransferase [K00640; EC 2.3.1.30]
  CP980_17920: serine acetyltransferase [K00640; EC 2.3.1.30]
